Organism: Pontiella sulfatireligans. Proteins placed by automatic annotation (unreviewed entries).

Sub-pathway: menaquinol from 1,4-dihydroxy-2-naphthoate
Step 2 of 2: demethylmenaquinone methyltransferase (EC 2.1.1.163). Genes: menG_1 (SCARR_01755, A0A6C2UKI0)
  a 2-demethylmenaquinol + S-adenosyl-L-methionine = a menaquinol + S-adenosyl-L-homocysteine + H(+) [RHEA:42640]

Not placed at a step:
Member: cyclic dehypoxanthinyl futalosine synthase (EC 1.21.98.1). Genes: mqnC (SCARR_02963, A0A6C2UPF5)
  dehypoxanthine futalosine + S-adenosyl-L-methionine = cyclic dehypoxanthinylfutalosinate + 5'-deoxyadenosine + L-methionine + H(+) [RHEA:33083]
Member: 5,8-dihydroxy-2-naphthoate synthase (EC 4.1.99.29). Genes: mqnD (SCARR_01758, A0A6C2UIB6)
  cyclic dehypoxanthinylfutalosinate = 1,4-dihydroxy-6-naphthoate + dihydroxyacetone [RHEA:33087]
Member: chorismate dehydratase (EC 4.2.1.151). Genes: mqnA (SCARR_01754, A0A6C2UHM0)
  chorismate = 3-[(1-carboxyvinyl)-oxy]benzoate + H2O [RHEA:40051]

Pathway: menaquinone biosynthesis (quinol/quinone metabolism) in Pontiella sulfatireligans.
